Exchange and demand reactions in Methylomicrobium agile ATCC 35068
Subsystem of EMBL GEMs Methylomicrobium agile ATCC 35068, a genome-scale metabolic model of Methylomicrobium agile ATCC 35068. It holds 112 reactions.

Boundary reactions, extracellular space, both ways: H2O; H+; 2-Phosphoglycolate; L-Leucine; 4-Hydroxybenzaldehyde; L-Alanine; Chloride; L-Arabinose; Acetaldehyde; Acetate; Phosphate; Ammonium; D-Alanyl-D-alanine; L-Asparagine; D-Alanine; L-Threonine; L-Arginine; Fe3+; Potassium; Methanol; Butanol; Butanesulfonate; Butanesulfonate; Butyrate (n-C4:0); Benzaldehyde; Benzoate; Calcium; Choline sulfate; Citrate; Magnesium; Mn2+; Co2+; Zinc; Succinate; Formate; CO2; Cytosine; Cu2+; Cu+; Cyanate; O2; L-Cystathionine; L-Glutamate; Dimethyl sulfide; Dimethyl sulfoxide; Phosphoethanolamine KDO(2)-lipid (A); Ethanolamine; Ethanesulfonate; Ethanesulfonate; Ethanol; H2; Fe2+; Enterochelin; Fe-enterobactin; Reduced glutathione; D-Glucuronate; Glycine betaine; Glycerol; 4-Amino-4-deoxy-L-arabinose modified core oligosaccharide lipid A (G. metallireducens, variant 1); Oxidized glutathione; Hydrogen peroxide; Guanine; Hydrogen sulfide; Hexanesulfonate; 4-Hydroxyphenylacetate; Hypoxanthine; Taurine; L-Isoleucine; Isethionic acid; Isethionate; Maltoheptaose; D-Mannose 6-phosphate; Two linked disacharide pentapeptide murein units (uncrosslinked, middle of chain); Two disacharide linked murein units, pentapeptide crosslinked tetrapeptide (A2pm->D-ala) (middle of chain); Three disacharide linked murein units (pentapeptide crosslinked tetrapeptide (A2pm->D-ala) tetrapeptide corsslinked tetrapeptide (A2pm->D-ala)) (middle of chain); Two disacharide linked murein units, tetrapeptide corsslinked tetrapeptide (A2pm->D-ala) (middle of chain); Three disacharide linked murein units (tetrapeptide crosslinked tetrapeptide (A2pm->D-ala) & tetrapeptide corsslinked tetrapeptide (A2pm->D-ala)) (middle of chain); Two linked disacharide pentapeptide and tetrapeptide murein units (uncrosslinked, middle of chain); Two linked disacharide tetrapeptide murein units (uncrosslinked, middle of chain); Two linked disacharide tetrapeptide and tripeptide murein units (uncrosslinked, middle of chain); Two linked disacharide pentapeptide and tripeptide murein units (uncrosslinked, middle of chain); Molybdate; Methanesulfonate; Nitrous oxide; Nitrite; Nitrate; Nitric oxide; Undecaprenyl diphosphate galactose-rhamnose-mannose-abequose-acetyl; Phenylpropanoate; L-Prolinylglycine; Pyruvate; Quinate; Sulfate; L-Valine; Spermidine; Salmochelin-S4-Fe-III; Salmochelin-S4; D-Sorbitol; Sulfite; Sulfur; Sulfoacetate; Sulfoacetate; Toluene; Thiosulfate.
Boundary reactions, cytosol, leaves the system: 2-Octaprenyl-6-hydroxyphenol; P-Cresol; 4-Hydroxy-benzyl alcohol; 5'-deoxyribose; Bis-molybdopterin guanine dinucleotide; Heme O; Lipoate (protein bound); Siroheme.